A KEGG organism pathway
Organism: Vibrio tarriae (Prokaryotes > Bacteria > other Gammaproteobacteria > Vibrio)
Projected from a reference pathway through KEGG orthologs, so not all of it need apply to this organism.
Only part of this genome's gene assignments is listed here.

Reactions:
L-Arginine <=> D-Arginine (R00567, EC 5.1.1.10). Catalysed by amino-acid racemase: alr (CEQ48_12155).
L-Alanine <=> D-Alanine (R00401, EC 5.1.1.1). Catalysed by alanine racemase: alr (CEQ48_17135).
D-Alanine => D-Alanyl-D-alanine. ATP + 2 D-Alanine <=> ADP + Orthophosphate + D-Alanyl-D-alanine (R01150, EC 6.3.2.4). Catalysed by D-alanine-D-alanine ligase: CEQ48_00045.
L-Glutamine <=> D-Glutamine (R00579, EC 5.1.1.10). Catalysed by amino-acid racemase: alr.
D-Glutamine => D-Glutamate. D-Glutamine + H2O <=> D-Glutamate + Ammonia (R01579, EC 3.5.1.2). Catalysed by glutaminase: CEQ48_16545.
D-Glutamate => UDP-N-acetylmuramoyl-L-alanyl-D-glutamate. ATP + UDP-N-acetylmuramoyl-L-alanine + D-Glutamate <=> ADP + Orthophosphate + UDP-N-acetylmuramoyl-L-alanyl-D-glutamate (R02783, EC 6.3.2.9). Catalysed by UDP-N-acetylmuramoylalanine--D-glutamate ligase: CEQ48_07015.
L-Glutamate <=> D-Glutamate (R00260, EC 5.1.1.3). Catalysed by glutamate racemase: CEQ48_19495.
L-Serine <=> D-Serine (R00589, EC 5.1.1.10). Catalysed by amino-acid racemase: alr.
L-Ornithine <=> D-Ornithine (R00672, EC 5.1.1.10). Catalysed by amino-acid racemase: alr.
D-Phenylalanine => Phenylpyruvate. D-Phenylalanine + H2O + Quinone <=> Phenylpyruvate + Ammonia + Hydroquinone (R01374, EC 1.4.5.1). Catalysed by D-amino-acid dehydrogenase: CEQ48_14825.
L-Cysteine <=> D-Cysteine (R00903, EC 5.1.1.10). Catalysed by amino-acid racemase: alr.
LL-2,6-Diaminoheptanedioate <=> meso-2,6-Diaminoheptanedioate (R02735, EC 5.1.1.7). Catalysed by diaminopimelate epimerase: CEQ48_19345.
meso-2,6-Diaminoheptanedioate => L-Lysine. meso-2,6-Diaminoheptanedioate <=> L-Lysine + CO2 (R00451, EC 4.1.1.20). Catalysed by diaminopimelate decarboxylase: lysA (CEQ48_19340).
L-Lysine <=> D-Lysine (R00460, EC 5.1.1.10). Catalysed by amino-acid racemase: alr.

Name of this pathway: D-Amino acid metabolism - Vibrio tarriae
KEGG pathway vti00470
Class: Metabolism > Metabolism of other amino acids
